CLDN19: predicted functional interactions
Reactome functional interaction network. Organism: Homo sapiens.

CLDN19 has a predicted functional interaction (classifier score) with CLDN16 (0.88), CLDN18 (0.94).